Tetrahydrofolate interconversion in Saccharopolyspora hordei

Class: One-carbon metabolism. Proteins placed by automatic annotation (unreviewed entries).

Member: glycine hydroxymethyltransferase (EC 2.1.2.1). Genes: glyA (HNR68_002095, A0A853AH53), glyA (HNR68_003084, A0A853AIH9)
  (6R)-5,10-methylene-5,6,7,8-tetrahydrofolate + glycine + H2O = (6S)-5,6,7,8-tetrahydrofolate + L-serine [RHEA:15481]
Member: methylenetetrahydrofolate reductase (NADH) (EC 1.5.1.54); methylenetetrahydrofolate reductase [NAD(P)H] (EC 1.5.1.20). Genes: HNR68_003764 (A0A853AKC1), HNR68_002149 (A0A853AKC6), HNR68_004479 (A0A853AT72)
  (6S)-5-methyl-5,6,7,8-tetrahydrofolate + NAD(+) = (6R)-5,10-methylene-5,6,7,8-tetrahydrofolate + NADH + H(+) [RHEA:19821]
Member: formate--tetrahydrofolate ligase (EC 6.3.4.3). Genes: fhs (HNR68_002148, A0A853AHP0)
  (6S)-5,6,7,8-tetrahydrofolate + formate + ATP = (6R)-10-formyltetrahydrofolate + ADP + phosphate [RHEA:20221]
Member: methylenetetrahydrofolate dehydrogenase (NADP(+)) (EC 1.5.1.5); methenyltetrahydrofolate cyclohydrolase (EC 3.5.4.9). Genes: folD (HNR68_001303, A0A853AK94), folD (HNR68_003091, A0A853ARY5)
  (6R)-5,10-methylene-5,6,7,8-tetrahydrofolate + NADP(+) = (6R)-5,10-methenyltetrahydrofolate + NADPH [RHEA:22812]
  (6R)-5,10-methenyltetrahydrofolate + H2O = (6R)-10-formyltetrahydrofolate + H(+) [RHEA:23700]
